# Human cytomegalovirus infection - Alexandromys fortis (reed vole)
KEGG pathway mfot05163
Organism: Alexandromys fortis (reed vole) (Eukaryotes > Animals > Mammals > Rodents)
The steps and any description are KEGG's general ones. This genome's genes are matched to them by orthology.
Class: Human Diseases > Infectious disease: viral

Human cytomegalovirus (HCMV) is an enveloped, double-stranded DNA virus that is a member of beta-herpesvirus family. HCMV is best known for causing significant morbidity and mortality in immunocompromised populations. As with other herpesviruses, HCMV gB and gH/gL envelope glycoproteins are essential for virus entry. HCMV gB could activate the PDGFRA, and induce activation of the oncogenic PI3-K/AKT pathway. Though it is unlikely that HCMV by itself can act as an oncogenic factor, HCMV may have an oncomodulatory role, to catalyze an oncogenic process that has already been initiated. US28, one of the four HCMV-encoded vGPCRs (US27, US28, UL33 and UL78), also has a specific role in the oncomodulatory properties. In addition, HCMV has developed numerous mechanisms for manipulating the host immune system. The virally encoded US2, US3, US6 and US11 gene products all interfere with major histocompatibility complex (MHC) class I antigen presentation. HCMV encodes several immediate early (IE) antiapoptotic proteins (IE1, IE2, vMIA and vICA). These proteins might avoid immune clearance of infected tumor cells by cytotoxic lymphocytes and NK cells.

## Interactions and regulation (reference wiring, genes placed by orthology)
* Key: -> activation, -| inhibition, => induced expression, =| repressed expression, --- binding, -+- dissociation, ..> indirect effect, -/- lost interaction, ... state change.
* Pdgfra -> Pik3ca group (Pik3ca, Pik3cb, Pik3cd, Pik3r2, Pik3r3, Pik3r1); Grb2
* Grb2 -> Sos2/Sos1
* Sos2/Sos1 -> Hras/Kras/Nras
* Hras/Kras/Nras -> Raf1
* Raf1 -> Map2k1/Map2k2 (phosphorylation)
* Map2k1/Map2k2 -> Mapk1/Mapk3 (phosphorylation)
* Mapk1/Mapk3 -> 126486651 [ELK1]/126487478 [ELK1]; Sp1
* Pik3ca group -> Phosphatidylinositol-3,4,5-trisphosphate
* Phosphatidylinositol-3,4,5-trisphosphate -> Akt2/Akt3/Akt1
* Akt2/Akt3/Akt1 -> Ikbkg/Chuk/Ikbkb (phosphorylation)
* Akt2/Akt3/Akt1 -| the complex of Tsc2 + Tsc1
* the complex of Tsc2 + Tsc1 -| Rheb
* Rheb -> Mtor
* Mtor -| Eif4ebp1/126494804 [EIF4EBP1] (phosphorylation)
* Mtor -> Rps6kb1/Rps6kb2 (phosphorylation)
* Ikbkg/Chuk/Ikbkb -> Nfkb1/Rela (indirect effect)
* Egfr -> Grb2
* Egfr -> Pik3ca group (indirect effect)
* Tnf -> Tnfrsf1a
* Tnfrsf1a -> the complex of Ripk1 + Tradd + Traf5 + Traf2
* the complex of Ripk1 + Tradd + Traf5 + Traf2 -> Chuk/Ikbkb/Ikbkg
* Chuk/Ikbkb/Ikbkg phosphorylates Nfkbia
* Nfkbia -+- Nfkb1/Rela
* Nfkb1/Rela => 126492357 [CCL2]/126492360 [CCL2]; Ccl5; Il6
* the complex of Itgav + Itgb3 -> Src
* Src -> Rac1/Rac2/Rac3
* Rac1/Rac2/Rac3 -| Rhoa group (Rhoa, 126500660 [RHOA], 126508779 [RHOA], 126513781 [RHOA])
* Cgas -> Cyclic GMP-AMP
* Cyclic GMP-AMP -> Sting1/126497042 [STING1]
* Sting1/126497042 [STING1] -> Tbk1
* Tbk1 -> Irf3 (phosphorylation)
* Irf3 => 126510709 [IFNA] group (126510709 [IFNA], 126510710 [IFNA], 126510711 [IFNA], 126510712 [IFNA], 126510718 [IFNA], 126510725 [IFNA], 126510729 [IFNA], 126510739 [IFNA], 126510740 [IFNA]); Ifnb1
* Il1b -> Il1r1
* Il1r1 -> Chuk/Ikbkb/Ikbkg (indirect effect)
* Gnb1 group (Gnb1, Gnb2, Gnb3, Gnb4, Gnb5, Gng2, Gng3, Gng4, Gng5, Gng7, Gng8, Gng10, Gng11, Gng12, Gng13, Gngt1, Gngt2, 126507651 [GNG2], 126515642 [GNG2], 126487356 [GNG5], 126489684 [GNG5], 126489890 [GNG5], 126499229 [GNG5], 126505515 [GNG5]) -> Pik3ca group
* Akt2/Akt3/Akt1 -> Chuk/Ikbkb/Ikbkg (phosphorylation)
* Gna11/126510731 [GNAQ] -> Plcb1 group (Plcb1, Plcb4, Plcb2, Plcb3)
* Plcb1 group -> D-myo-Inositol 1,4,5-trisphosphate; Diacylglycerol
* D-myo-Inositol 1,4,5-trisphosphate -> Itpr1/Itpr2/Itpr3
* Calcium cation -> Calm3 group (Calm3, Calm2, Calm1, Calml4, 126506775 [CALM], 126506795 [CALM])
* Calm3 group --- Ppp3ca group (Ppp3ca, Ppp3cb, Ppp3r1, Ppp3r2)
* Ppp3ca group -> Nfatc1 group (Nfatc1, Nfatc2, Nfatc3, Nfatc4) (dephosphorylation)
* Nfatc1 group => Ptgs2
* Ptgs2 -> Prostaglandin E2 (indirect effect)
* Prostaglandin E2 -> Ptger1 group (Ptger1, Ptger2, Ptger3, Ptger4)
* Ptger1 group -> 126508019 [GNAS]/126508023 [GNAS]; Gnai3 group (Gnai3, Gnai2, Gnai1, Gnao1, 126512093 [GNAI]); Gnb1 group
* Pik3ca group -> Akt2/Akt3/Akt1 (indirect effect)
* Akt2/Akt3/Akt1 -| Gsk3b
* Gsk3b -| Ctnnb1
* Ctnnb1 => Ccnd1; Myc
* Gnai3 group -| Adcy1 group (Adcy1, Adcy2, Adcy3, Adcy4, Adcy5, Adcy6, Adcy7, Adcy8, Adcy9)
* Adcy1 group -> Prkaca/Prkacb/126512697 [PKA] (indirect effect)
* Prkaca/Prkacb/126512697 [PKA] -> Ctnnb1 (indirect effect)
* 126508019 [GNAS]/126508023 [GNAS] -> Adcy1 group
* Gna12/Gna13 -> Arhgef1 group (Arhgef1, Arhgef11, Arhgef12, Akap13)
* Arhgef1 group -> Rhoa group
* Rhoa group -> Rock1/Rock2
* Rock1/Rock2 -> Ctnnb1
* Il6 -> Il6r
* Il6r -> Jak1
* Jak1 -> Stat3
* Stat3 => Ccnd1; Ptgs2; Vegfa
* Gnb1 group -> Plcb1 group
* Gnb1 group -> Rhoa group (indirect effect)
* Rhoa group -> Map2k6 (indirect effect)
* Map2k6 -> Mapk12 group (Mapk12, Mapk11, Mapk13, Mapk14)
* Mapk12 group -> Creb1 group (Creb1, Atf2, Atf4, Creb3l4, Creb3l3, Creb3l1, Creb3l2, Creb3, Creb5, Atf6b) (indirect effect)
* Cxcl12 -> Cxcr4
* Cxcr4 -> Gnb1 group
* Prkaca/Prkacb/126512697 [PKA] -> Creb1 group
* Calcium cation -> Prkca/Prkcb/Prkcg
* Prkca/Prkcb/Prkcg -> Ptk2b (indirect effect)
* Ptk2b -> the complex of Ptk2 + Crkl/Crk + Bcar1 + Pxn
* Il10ra/Il10rb -> Jak1
* the complex of Tap1/Tap2 + Tapbp --- the complex of Pdia3 + Calr/126497914 [CALR]
* the complex of Pdia3 + Calr/126497914 [CALR] --- 126494243 [MHC1] group (126494243 [MHC1], 126494244 [MHC1], 126494248 [MHC1], 126494250 [MHC1], 126494251 [MHC1], 126494252 [MHC1], 126494272 [MHC1], 126494405 [MHC1], 126494874 [MHC1], 126495552 [MHC1], 126495553 [MHC1], 126495556 [MHC1], 126495655 [MHC1], 126495669 [MHC1], 126495676 [MHC1], 126495678 [MHC1], 126495861 [MHC1], 126495862 [MHC1], 126495896 [MHC1], 126495897 [MHC1], 126496142 [MHC1], 126496283 [MHC1], 126499744 [MHC1])
* 126494243 [MHC1] group --- B2m
* Mdm2 -| Tp53
* Tp53 => Cdkn1a
* Cdkn1a -| the complex of Cdk4/Cdk6 + Ccnd1
* Ccl5 -> Ccr3 group (Ccr3, 126501125 [CCR1], 126501235 [CCR1], 126501117 [CCR5])
* Tnfrsf1a --- Tradd
* Tradd -> Fadd/126505976 [FADD]
* Fadd/126505976 [FADD] -> Casp8
* Casp8 -> Bid; Casp3/126495899 [CASP3]
* Bid -> Bax; Bak1
* Bak1 -> Cycs group (Cycs, 126487150 [CYC], 126493669 [CYC], 126497931 [CYC], 126498317 [CYC], 126498847 [CYC], 126513229 [CYC])
* Cycs group -> Casp9
* Casp9 -> Casp3/126495899 [CASP3]
* Bax -> Cycs group
* Faslg -> Fas
* Fas -> Fadd/126505976 [FADD]

## Genes
* Pik3ca (126499173): phosphatidylinositol 4,5-bisphosphate 3-kinase catalytic subunit alpha isoform [K00922; EC 2.7.1.153]
* Pik3cb (126499912): phosphatidylinositol 4,5-bisphosphate 3-kinase catalytic subunit beta isoform isoform X1 [K00922; EC 2.7.1.153]
* Pik3cd (126508229): phosphatidylinositol 4,5-bisphosphate 3-kinase catalytic subunit delta isoform isoform X1 [K00922; EC 2.7.1.153]
* Cdk4 (126514774): cyclin-dependent kinase 4 [K02089; EC 2.7.11.22]
* Cdk6 (126493144): cyclin-dependent kinase 6 isoform X1 [K02091; EC 2.7.11.22]
* Ctnnb1 (126501053): catenin beta-1 [K02105]
* Bax (126488161): apoptosis regulator BAX [K02159]
* Calm3 (126494792): calmodulin-3 [K02183]
* Calm2 (126504141): calmodulin-2 [K02183]
* 126506775: calmodulin-like protein 3 [K02183]
* 126506795: calmodulin-4-like isoform X1 [K02183]
* Calm1 (126507242): calmodulin-1 [K02183]
* Calml4 (126507402): calmodulin-like protein 4 isoform X1 [K02183]
* 126495899: caspase-3-like isoform X1 [K02187; EC 3.4.22.56]
* Casp3 (126504830): caspase-3 isoform X1 [K02187; EC 3.4.22.56]
* Fadd (126498470): FAS-associated death domain protein [K02373]
* 126505976: FAS-associated death domain protein [K02373]
* Nfkb1 (126502367): nuclear factor NF-kappa-B p105 subunit [K02580]
* Pik3r2 (126491758): phosphatidylinositol 3-kinase regulatory subunit beta [K02649]
* Pik3r3 (126494148): phosphatidylinositol 3-kinase regulatory subunit gamma [K02649]
* Pik3r1 (126512534): phosphatidylinositol 3-kinase regulatory subunit alpha isoform X1 [K02649]
* Prkca (126514970): protein kinase C alpha type [K02677; EC 2.7.11.13]
* Hras (126498807): GTPase HRas [K02833]
* Ripk1 (126501520): receptor-interacting serine/threonine-protein kinase 1 [K02861; EC 2.7.11.1]
* Gsk3b (126505874): glycogen synthase kinase-3 beta [K03083; EC 2.7.11.26]
* Sos2 (126508440): son of sevenless [K03099]
* Sos1 (126514526): son of sevenless [K03099]
* Tnf (126494877): tumor necrosis factor [K03156]
* Tnfrsf1a (126514827): tumor necrosis factor receptor superfamily member 1A [K03158]
* Tradd (126502907): tumor necrosis factor receptor type 1-associated DEATH domain protein [K03171]
* Traf2 (126509272): TNF receptor-associated factor 2 [K03173; EC 2.3.2.27]
* 126501125: C-C chemokine receptor 1-like protein 1 [K04176]
* 126501235: C-C chemokine receptor type 1-like [K04176]
* Ccr3 (126501110): C-C chemokine receptor type 3 [K04178]
* 126501117: C-C chemokine receptor type 5-like [K04180]
* Cxcr4 (126505129): C-X-C chemokine receptor type 4 [K04189]
* Ptger1 (126487732): prostaglandin E receptor 1 [K04258]
* Ptger2 (126513862): prostaglandin E receptor 2 [K04259]
* Ptger3 (126506160): prostaglandin E receptor 3 [K04260]
* Ptger4 (126499668): prostaglandin E receptor 4 [K04261]
* Prkaca (126487741): cAMP-dependent protein kinase catalytic subunit alpha [K04345; EC 2.7.11.11]
* Prkacb (126512376): cAMP-dependent protein kinase catalytic subunit beta isoform X1 [K04345; EC 2.7.11.11]
* 126512697: cAMP-dependent protein kinase catalytic subunit alpha-like [K04345; EC 2.7.11.11]
* Gna12 (126514346): guanine nucleotide-binding protein subunit alpha-12 [K04346]
* Gng12 (126493349): guanine nucleotide-binding protein G(I)/G(S)/G(O) subunit gamma-12 [K04347]
* Ppp3ca (126491266): protein phosphatase 3 catalytic subunit alpha [K04348; EC 3.1.3.16]
* Ppp3cb (126491367): serine/threonine-protein phosphatase 2B catalytic subunit beta isoform isoform X1 [K04348; EC 3.1.3.16]
* Egfr (126500934): epidermal growth factor receptor isoform X1 [K04361; EC 2.7.10.1]
* Pdgfra (126506425): platelet-derived growth factor receptor alpha [K04363; EC 2.7.10.1]
* Grb2 (126500407): growth factor receptor-bound protein 2 [K04364]
* Raf1 (126505550): RAF proto-oncogene serine/threonine-protein kinase isoform X1 [K04366; EC 2.7.11.1]
* Map2k1 (126507499): dual specificity mitogen-activated protein kinase kinase 1 isoform X1 [K04368; EC 2.7.12.2]
* Map2k2 (126489299): dual specificity mitogen-activated protein kinase kinase 2 isoform X1 [K04369; EC 2.7.12.2]
* Mapk1 (126489023): mitogen-activated protein kinase 1 [K04371; EC 2.7.11.24]
* Mapk3 (126515955): mitogen-activated protein kinase 3 [K04371; EC 2.7.11.24]
* Atf4 (126515727): cyclic AMP-dependent transcription factor ATF-4 [K04374]
* 126486651: ETS domain-containing protein Elk-1 [K04375]
* 126487478: ETS domain-containing protein Elk-1-like [K04375]
* Myc (126503554): myc proto-oncogene protein [K04377]
* Il1r1 (126496981): interleukin-1 receptor type 1 [K04386]
* Faslg (126511310): tumor necrosis factor ligand superfamily member 6 [K04389]
* Fas (126511231): tumor necrosis factor receptor superfamily member 6 [K04390]
* Rac1 (126489822): ras-related C3 botulinum toxin substrate 1 isoform X1 [K04392]
* Casp8 (126511842): caspase-8 isoform X1 [K04398; EC 3.4.22.61]
* Casp9 (126509557): caspase-9 [K04399; EC 3.4.22.62]
* Map2k6 (126500469): dual specificity mitogen-activated protein kinase kinase 6 isoform X1 [K04433; EC 2.7.12.2]
* Crkl (126488990): C-crk adapter molecule crk [K04438]
* Crk (126492419): C-crk adapter molecule crk [K04438]
* Mapk12 (126492719): mitogen-activated protein kinase 12 isoform X1 [K04441; EC 2.7.11.24]
* Mapk11 (126492755): mitogen-activated protein kinase 11 isoform X1 [K04441; EC 2.7.11.24]
* Mapk13 (126501977): mitogen-activated protein kinase 13 isoform X1 [K04441; EC 2.7.11.24]
* Mapk14 (126502008): mitogen-activated protein kinase 14 isoform X1 [K04441; EC 2.7.11.24]
* Nfatc1 (126515387): nuclear factor of activated T-cells, cytoplasmic 1 isoform X1 [K04446]
* Atf2 (126487367): cyclic AMP-dependent transcription factor ATF-2 isoform X1 [K04450]
* Tp53 (126513928): cellular tumor antigen p53 isoform X1 [K04451]
* Akt2 (126492538): RAC-beta serine/threonine-protein kinase [K04456; EC 2.7.11.1]
* Akt3 (126502126): RAC-gamma serine/threonine-protein kinase isoform X1 [K04456; EC 2.7.11.1]
* Akt1 (126509082): RAC-alpha serine/threonine-protein kinase [K04456; EC 2.7.11.1]
* Chuk (126504083): inhibitor of nuclear factor kappa-B kinase subunit alpha [K04467; EC 2.7.11.10]
* Ccnd1 (126498427): G1/S-specific cyclin-D1 [K04503]
* Rhoa (126499773): transforming protein RhoA [K04513]
* 126500660: transforming protein RhoA isoform X1 [K04513]
* 126508779: transforming protein RhoA-like [K04513]
* 126513781: transforming protein RhoA-like isoform X1 [K04513]
* Rock1 (126505647): rho-associated protein kinase 1 isoform X1 [K04514; EC 2.7.11.39]
* Il1b (126496850): interleukin-1 beta [K04519]
* Gnao1 (126502958): guanine nucleotide-binding protein G(o) subunit alpha isoform X1 [K04534]
* Gnb1 (126493216): guanine nucleotide-binding protein G(I)/G(S)/G(T) subunit beta-1 [K04536]
* Gnb2 (126493984): guanine nucleotide-binding protein G(I)/G(S)/G(T) subunit beta-2 [K04537]
* Gnb4 (126499250): guanine nucleotide-binding protein subunit beta-4 [K04538]
* Gnb5 (126491703): guanine nucleotide-binding protein subunit beta-5 [K04539]
* Gng3 (126498502): guanine nucleotide-binding protein G(I)/G(S)/G(O) subunit gamma-3 [K04540]
* Gng4 (126501666): guanine nucleotide-binding protein G(I)/G(S)/G(O) subunit gamma-4 [K04541]
* 126487356: guanine nucleotide-binding protein G(I)/G(S)/G(O) subunit gamma-5 [K04542]
* 126489684: guanine nucleotide-binding protein G(I)/G(S)/G(O) subunit gamma-5 [K04542]
* 126489890: guanine nucleotide-binding protein G(I)/G(S)/G(O) subunit gamma-5 [K04542]
* 126499229: guanine nucleotide-binding protein G(I)/G(S)/G(O) subunit gamma-5 [K04542]
* 126505515: guanine nucleotide-binding protein G(I)/G(S)/G(O) subunit gamma-5 [K04542]
* Gng5 (126512384): guanine nucleotide-binding protein G(I)/G(S)/G(O) subunit gamma-5 [K04542]
* Gng7 (126489349): guanine nucleotide-binding protein G(I)/G(S)/G(O) subunit gamma-7 [K04543]
* Gng8 (126494797): guanine nucleotide-binding protein G(I)/G(S)/G(O) subunit gamma-8 [K04544]
* Gng10 (126515228): guanine nucleotide-binding protein G(I)/G(S)/G(O) subunit gamma-10 [K04545]
* Gng11 (126493569): guanine nucleotide-binding protein G(I)/G(S)/G(O) subunit gamma-11 [K04546]
* Gng13 (126512992): guanine nucleotide-binding protein G(I)/G(S)/G(O) subunit gamma-13 [K04547]
* Gngt1 (126493570): guanine nucleotide-binding protein G(T) subunit gamma-T1 [K04548]
* Gngt2 (126510518): guanine nucleotide-binding protein G(I)/G(S)/G(O) subunit gamma-T2 [K04549]
* Gnai3 (126487932): guanine nucleotide-binding protein G(i) subunit alpha [K04630]
* Gnai2 (126499907): guanine nucleotide-binding protein G(i) subunit alpha [K04630]
* Gnai1 (126500134): guanine nucleotide-binding protein G(i) subunit alpha [K04630]
* 126512093: guanine nucleotide-binding protein G(i) subunit alpha [K04630]
* 126508019: guanine nucleotide-binding protein G(s) subunit alpha [K04632]
* 126508023: guanine nucleotide-binding protein G(s) subunit alpha [K04632]
* 126510731: guanine nucleotide-binding protein G(q) subunit alpha [K04634]
* Gna11 (126489320): guanine nucleotide-binding protein subunit alpha-11 [K04635]
* Gna13 (126514965): guanine nucleotide-binding protein subunit alpha-13 [K04639]
* Sp1 (126491183): transcription factor Sp1 isoform X1 [K04684]
* Rps6kb1 (126486986): ribosomal protein S6 kinase beta-1 isoform X1 [K04688; EC 2.7.11.1]
* Rps6kb2 (126498514): ribosomal protein S6 kinase beta-2 isoform X1 [K04688; EC 2.7.11.1]
* Stat3 (126510305): signal transducer and activator of transcription 3 isoform X1 [K04692]
* Bid (126514820): BH3 interacting domain death agonist [K04726]
* Nfkbia (126499590): NF-kappa-B inhibitor alpha [K04734]
* Rela (126498562): transcription factor p65 isoform X1 [K04735]
* Itpr1 (126490074): inositol 1,4,5-triphosphate receptor type 1 [K04958]
* Itpr2 (126515231): inositol 1,4,5-triphosphate receptor type 2 [K04959]
* Itpr3 (126499493): inositol 1,4,5-triphosphate receptor type 3 [K04960]
* Cxcr2 (126489498): C-X-C chemokine receptor type 2 [K05050]
* Il6r (126516136): interleukin-6 receptor subunit alpha [K05055]
* Il10ra (126510075): interleukin-10 receptor subunit alpha isoform X1 [K05134]
* Il10rb (126515276): interleukin-10 receptor subunit beta isoform X1 [K05135]
* Il6 (126491159): interleukin-6 [K05405]
* 126494823: C-C motif chemokine 3-like isoform X1 [K05408]
* Tbk1 (126515694): serine/threonine-protein kinase TBK1 [K05410; EC 2.7.11.10]
* Irf3 (126488203): interferon regulatory factor 3 isoform X1 [K05411]
* 126510709: interferon alpha-12-like [K05414]
* 126510710: interferon alpha-12-like [K05414]
* 126510711: interferon alpha-12-like [K05414]
* 126510712: interferon alpha-12-like [K05414]
* 126510718: interferon alpha-12-like [K05414]
* 126510725: interferon alpha-1-like [K05414]
* 126510729: interferon alpha-1-like [K05414]
* 126510739: interferon alpha-12-like [K05414]
* 126510740: interferon alpha-12-like [K05414]
* Ifnb1 (126510741): interferon beta [K05415]
* Vegfa (126488914): vascular endothelial growth factor A isoform X1 [K05448]
* Cx3cl1 (126502586): fractalkine [K05508]
* Tap1 (126499463): antigen peptide transporter 1 [K05653; EC 7.4.2.14]
* Tap2 (126499436): antigen peptide transporter 2 [K05654; EC 7.4.2.14]
* Src (126507045): proto-oncogene tyrosine-protein kinase Src [K05704; EC 2.7.10.2]
* Ptk2 (126503359): focal adhesion kinase 1 isoform X1 [K05725; EC 2.7.10.2]
* Bcar1 (126502806): breast cancer anti-estrogen resistance protein 1 isoform X1 [K05726]
* Pxn (126511626): paxillin isoform X1 [K05760]
* Plcb1 (126494829): 1-phosphatidylinositol 4,5-bisphosphate phosphodiesterase beta-1 isoform X1 [K05858; EC 3.1.4.11]
* Plcb4 (126496688): 1-phosphatidylinositol 4,5-bisphosphate phosphodiesterase beta-4 isoform X1 [K05858; EC 3.1.4.11]
* Plcb2 (126496753): 1-phosphatidylinositol 4,5-bisphosphate phosphodiesterase beta-2 isoform X1 [K05858; EC 3.1.4.11]
* Plcb3 (126498359): 1-phosphatidylinositol 4,5-bisphosphate phosphodiesterase beta-3 [K05858; EC 3.1.4.11]
* Creb1 (126508777): cyclic AMP-responsive element-binding protein 1 isoform X1 [K05870]
* Ptk2b (126507587): protein-tyrosine kinase 2-beta isoform X1 [K05871; EC 2.7.10.2]
* Ppp3r1 (126500819): serine/threonine-protein phosphatase 2B regulatory subunit [K06268]
* Ppp3r2 (126509907): serine/threonine-protein phosphatase 2B regulatory subunit [K06268]
* Itgav (126487714): integrin alpha-V isoform X1 [K06487]
* Itgb3 (126487550): integrin beta-3 isoform X1 [K06493]
* E2f3 (126501584): transcription factor E2F3 isoform X1 [K06620]
* Cdkn1a (126502125): cyclin-dependent kinase inhibitor 1A [K06625]
* Mdm2 (126515657): E3 ubiquitin-protein ligase Mdm2 isoform X1 [K06643; EC 2.3.2.27]
* 126494243: patr class I histocompatibility antigen, CH28 alpha chain-like [K06751]
* 126494244: class I histocompatibility antigen, B alpha chain-like [K06751]
* 126494248: patr class I histocompatibility antigen, A-126 alpha chain-like [K06751]
* 126494250: class I histocompatibility antigen, Gogo-B*0102 alpha chain-like [K06751]
* 126494251: saoe class I histocompatibility antigen, A alpha chain-like [K06751]
* 126494252: saoe class I histocompatibility antigen, A alpha chain-like [K06751]
* 126494272: H-2 class I histocompatibility antigen, Q10 alpha chain-like isoform X1 [K06751]
* 126494405: H-2 class I histocompatibility antigen, D-37 alpha chain-like isoform X1 [K06751]
* 126494874: H-2 class I histocompatibility antigen, Q10 alpha chain-like isoform X1 [K06751]
* 126495552: H-2 class I histocompatibility antigen, Q10 alpha chain-like isoform X1 [K06751]
* 126495553: H-2 class I histocompatibility antigen, D-37 alpha chain-like [K06751]
* 126495556: H-2 class I histocompatibility antigen, D-37 alpha chain-like isoform X1 [K06751]
* 126495655: H-2 class I histocompatibility antigen, Q10 alpha chain-like isoform X1 [K06751]
* 126495669: patr class I histocompatibility antigen, A-2 alpha chain-like [K06751]
* 126495676: H-2 class I histocompatibility antigen, L-D alpha chain-like [K06751]
* 126495678: H-2 class I histocompatibility antigen, Q10 alpha chain-like [K06751]
* 126495861: RT1 class I histocompatibility antigen, AA alpha chain-like isoform X1 [K06751]
* 126495862: H-2 class I histocompatibility antigen, L-D alpha chain-like [K06751]
* 126495896: H-2 class I histocompatibility antigen, alpha chain-like isoform X1 [K06751]
* 126495897: H-2 class I histocompatibility antigen, Q10 alpha chain-like isoform X1 [K06751]
* 126496142: H-2 class I histocompatibility antigen, Q10 alpha chain-like [K06751]
* 126496283: H-2 class I histocompatibility antigen, alpha chain-like [K06751]
* 126499744: H-2 class I histocompatibility antigen, Q10 alpha chain-like [K06751]
* Mtor (126508140): serine/threonine-protein kinase mTOR [K07203; EC 2.7.11.1]
* 126494804: eukaryotic translation initiation factor 4E binding protein 1 [K07205]
* Eif4ebp1 (126504454): eukaryotic translation initiation factor 4E binding protein 1 [K07205]
* Tsc1 (126509247): tuberous sclerosis 1 [K07206]
* Tsc2 (126498654): tuberous sclerosis 2 [K07207]
* Rheb (126489429): Ras homolog enriched in brain [K07208]
* Ikbkb (126504411): inhibitor of nuclear factor kappa-B kinase subunit beta [K07209; EC 2.7.11.10]
* Ikbkg (126490256): inhibitor of nuclear factor kappa-B kinase subunit gamma [K07210]
* Arhgef12 (126487351): rho guanine nucleotide exchange factor 12 isoform X1 [K07532]
* Gnb3 (126514867): guanine nucleotide-binding protein G(I)/G(S)/G(T) subunit beta-3 [K07825]
* Gng2 (126491401): guanine nucleotide-binding protein G(I)/G(S)/G(O) subunit gamma-2 [K07826]
* 126507651: guanine nucleotide-binding protein G(I)/G(S)/G(O) subunit gamma-2 [K07826]
* 126515642: guanine nucleotide-binding protein G(I)/G(S)/G(O) subunit gamma-2 [K07826]
* Kras (126515221): GTPase KRas isoform X1 [K07827]
* Nras (126510868): GTPase NRas [K07828]
* Rac2 (126515814): Ras-related C3 botulinum toxin substrate 2 [K07860]
* Rac3 (126500329): Ras-related C3 botulinum toxin substrate 3 [K07861]
* Adcy1 (126500995): adenylate cyclase type 1 [K08041; EC 4.6.1.1]
* Adcy2 (126503179): adenylate cyclase type 2 [K08042; EC 4.6.1.1]
* Adcy3 (126490736): adenylate cyclase type 3 isoform X1 [K08043; EC 4.6.1.1]
* Adcy4 (126490851): adenylate cyclase type 4 isoform X1 [K08044; EC 4.6.1.1]
* Adcy5 (126512151): adenylate cyclase type 5 [K08045; EC 4.6.1.1]
* Adcy6 (126493775): adenylate cyclase type 6 [K08046; EC 4.6.1.1]
* Adcy7 (126487138): adenylate cyclase type 7 isoform X1 [K08047; EC 4.6.1.1]
* Adcy8 (126503596): adenylate cyclase type 8 [K08048; EC 4.6.1.1]
* Adcy9 (126492532): adenylate cyclase type 9 isoform X1 [K08049; EC 4.6.1.1]
* B2m (126496254): beta-2-microglobulin [K08055]
* Pdia3 (126496760): protein disulfide-isomerase A3 [K08056; EC 5.3.4.1]
* Calr (126487733): calreticulin [K08057]
* 126497914: calreticulin-like isoform X1 [K08057]
* Tapbp (126499708): tapasin [K08058]
* 126487150: cytochrome c [K08738]
* 126493669: cytochrome c [K08738]
* 126497931: cytochrome c [K08738]
* 126498317: cytochrome c [K08738]
* 126498847: cytochrome c [K08738]
* Cycs (126509522): cytochrome c [K08738]
* 126513229: cytochrome c [K08738]
* Creb5 (126509567): cyclic AMP-responsive element-binding protein 5 isoform X1 [K09047]
* Creb3l4 (126486506): cyclic AMP-responsive element-binding protein 3-like protein 4 isoform X1 [K09048]
* Creb3l3 (126489302): cyclic AMP-responsive element-binding protein 3-like protein 3 [K09048]
* Creb3l1 (126489793): cyclic AMP-responsive element-binding protein 3-like protein 1 isoform X1 [K09048]
* Creb3l2 (126505257): cyclic AMP-responsive element-binding protein 3-like protein 2 isoform X1 [K09048]
* Creb3 (126509830): cyclic AMP-responsive element-binding protein 3 [K09048]
* Atf6b (126495200): cyclic AMP-dependent transcription factor ATF-6 beta [K09049]
* E2f2 (126509513): transcription factor E2F2 [K09389]
* Traf5 (126505400): TNF receptor-associated factor 5 [K09849]
* Cxcl12 (126505459): stromal cell-derived factor 1 isoform X1 [K10031]
* Jak1 (126497894): tyrosine-protein kinase JAK1 [K11217; EC 2.7.10.2]
* Ptgs2 (126514187): prostaglandin G/H synthase 2 [K11987; EC 1.14.99.1]
* Arhgef1 (126491420): rho guanine nucleotide exchange factor 1 isoform X1 [K12330]
* Arhgef11 (126486524): rho guanine nucleotide exchange factor 11 isoform X1 [K12331]
* Ccl5 (126494814): C-C motif chemokine 5 [K12499]
* 126497042: stimulator of interferon genes protein-like [K12654]
* Sting1 (126497170): stimulator of interferon genes protein isoform X1 [K12654]
* 126495784: C-C motif chemokine 4 [K12964]
* Bak1 (126499837): Bcl-2 homologous antagonist/killer [K14021]
* 126492357: C-C motif chemokine 2-like isoform X1 [K14624]
* 126492360: C-C motif chemokine 12-like [K14624]
* Akap13 (126508712): A-kinase anchor protein 13 isoform X1 [K16529]
* Nfatc2 (126487431): nuclear factor of activated T-cells, cytoplasmic 2 isoform X1 [K17332]
* Nfatc3 (126502736): nuclear factor of activated T-cells, cytoplasmic 3 isoform X1 [K17333]
* Nfatc4 (126490896): nuclear factor of activated T-cells, cytoplasmic 4 [K17334]
* Rock2 (126501334): rho-associated protein kinase 2 isoform X1 [K17388; EC 2.7.11.39]
* E2f1 (126506895): transcription factor E2F1 [K17454]
* Cgas (126491081): cyclic GMP-AMP synthase [K17834; EC 2.7.7.86]
* Prkcb (126502354): protein kinase C beta type isoform X1 [K19662; EC 2.7.11.13]
* Prkcg (126493096): protein kinase C gamma type [K19663; EC 2.7.11.13]
* Tapbpl (126514856): tapasin-related protein [K28445]
